A6JAA7
Organism: Rattus norvegicus (translated from human by orthology)
Evidence: text mining, prediction, high-throughput screens or automatic expansion of pathway diagrams; not curated as such by hand
Identifier: A6JAA7

Text-mined or predicted regulation:
- Transcription factors without a cited paper, each regulates transcription of A6JAA7: A0A8I5ZMQ8 [ARACNe-GTEx, PAZAR, DoRothEA confidence D]; E2f4, Esr1, Ets1, Fos, Foxa1, Gata2 [PAZAR, DoRothEA confidence D]